Phosphatidylglycerol biosynthesis in Achromobacter kerstersii

Class: Phospholipid metabolism. Proteins placed by automatic annotation (unreviewed entries).

Sub-pathway: phosphatidylglycerol from CDP-diacylglycerol
Step 2 of 2: phosphatidylglycerophosphatase (EC 3.1.3.27). Genes: pgpA (LMG3441_04277, A0A6S7AE51)
  a 1,2-diacyl-sn-glycero-3-phospho-(1'-sn-glycero-3'-phosphate) + H2O = a 1,2-diacyl-sn-glycero-3-phospho-(1'-sn-glycerol) + phosphate [RHEA:33751]
